Organism: Oryza sativa ssp. indica
Source: MapMan bin assignment (PLAZA 5.0)

Arginine (5):
OsR498G0203044100.01, OsR498G0203064000.01, OsR498G0407430700.01, OsR498G0511351500.01, OsR498G1119923200.01

Gamma-aminobutyrate (7):
OsR498G0101379000.01, OsR498G0202838200.01, OsR498G0203066100.01, OsR498G0204125300.01, OsR498G0409273900.01, OsR498G0409274100.01, OsR498G0815394600.01

Proline (2):
OsR498G0511251000.01, OsR498G1019148500.01

Lysine (3):
OsR498G0204893200.01, OsR498G0713653700.01, OsR498G0917542200.01

Threonine (2):
OsR498G0306921700.01, OsR498G0408897800.01

Cysteine (5):
OsR498G0100711000.01 OsR498G0100711500.01 OsR498G0101718200.01 OsR498G0203040500.01 OsR498G1222079400.01

Branched-chain (23):
OsR498G0100629200.01, OsR498G0100786400.01, OsR498G0100835400.01, OsR498G0204441100.01, OsR498G0204441300.01, OsR498G0305514300.01, OsR498G0307330500.01, OsR498G0407656600.01, OsR498G0409065000.01, OsR498G0509787700.01, OsR498G0511327300.01, OsR498G0613173500.01, OsR498G0713596000.01, OsR498G0713658700.01, OsR498G0816108800.01, OsR498G1019038500.01, OsR498G1019142700.01, OsR498G1019158000.01, OsR498G1119384300.01, OsR498G1220895100.01, OsR498G1221052100.01, OsR498G1221246300.01, OsR498G1222069300.01

Aromatic (19):
OsR498G0203521400.01, OsR498G1018593600.01, OsR498G1120337200.01, OsR498G0714162100.01, OsR498G1018659000.01, OsR498G1120632000.01, OsR498G0815146000.01, OsR498G0511162200.01, OsR498G1221109700.01, OsR498G0611472200.01, OsR498G0612517200.01, OsR498G0102066200.01, OsR498G0203153000.01, OsR498G0204130000.01, OsR498G0203502900.01, OsR498G0815145300.01, OsR498G1018470200.01, OsR498G1018463500.01, OsR498G1119698500.01

Methionine (1):
OsR498G1019047400.01

MapMan bin: Amino acid metabolism > degradation
Identifier: 4.2
Parent bin: Amino acid metabolism
Child terms with annotated genes: Amino acid metabolism > degradation > arginine (5); Amino acid metabolism > degradation > gamma-aminobutyrate (GABA) (7); Amino acid metabolism > degradation > proline (2); Amino acid metabolism > degradation > lysine (3); Amino acid metabolism > degradation > threonine (2); Amino acid metabolism > degradation > cysteine (5); Amino acid metabolism > degradation > branched-chain amino acid (23); Amino acid metabolism > degradation > aromatic amino acid (19); Amino acid metabolism > degradation > methionine (1)
